One subsystem of EMBL GEMs Parafilimonas terrae DSM 28286, a genome-scale metabolic model of Parafilimonas terrae DSM 28286: 13 reactions and 9 genes.
The model file names no subsystems; reactions are grouped by the subsystem or pathway that their identifiers have in BiGG, VMH, KEGG or MetaCyc, so a group may be only a fragment of its pathway.

reaction | equation | compartment | EC | gene rule | PMID
Dihydroxy acid dehydratase  2 3 dihydroxy 3 methylpentanoate | (R)-2,3-Dihydroxy-3-methylpentanoate => H2O + R 2 Oxo 3 methylpentanoate | cytosol | - | WP_090660307.1 | -
Isoleucine dehydrogenase | H2O + L-Isoleucine + NAD+ <=> H+ + NADH + Ammonium + R 2 Oxo 3 methylpentanoate | cytosol | 1.4.1.20, 1.4.1.9 | - | -
Gamma glutamyltransferase | Reduced glutathione + H2O <=> Cys-Gly + L-Glutamate | extracellular space | 3.4.19, 3.4.19.13 | WP_090662270.1 | -
3 hydroxyisobutyrate dehydrogenase | NAD+ + 3-Hydroxy-2-methylpropanoate => H+ + NADH + 2R 2 Methyl 3 oxopropanoate | cytosol | - | WP_090662177.1 | -
Imidazole glycerol 3 phosphate synthase | L-Glutamine + 5-[(5-phospho-1-deoxyribulos-1-ylamino)methylideneamino]-1-(5-phosphoribosyl)imidazole-4-carboxamide => 5-Amino-1-(5-Phospho-D-ribosyl)imidazole-4-carboxamide + D-erythro-1-(Imidazol-4-yl)glycerol 3-phosphate + L-Glutamate + 2 H+ | cytosol | 2.4.2.-, 4.1.3.-, 4.3.2. | WP_090654655.1 | -
Methylmalonate semialdehyde dehydrogenase  acylating | CoA + NAD+ + S Methylmalonate semialdehyde => CO2 + NADH + Propanoyl-CoA | cytosol | - | WP_090656140.1 | -
Ornithine carbamoyltransferase | Carbamoyl phosphate + L Ornithine <=> L-Citrulline + H+ + Phosphate | cytosol | 2.1.3.3 | WP_090654799.1 | -
Phosphoribosyl AMP cyclohydrolase | H+ + H2O + 1-(5-Phosphoribosyl)-AMP => 1-(5-Phosphoribosyl)-5-[(5-phosphoribosylamino)methylideneamino]imidazole-4-carboxamide | cytosol | 3.5.4.19 | WP_090654657.1 | -
5 deoxyribos 5 ylhomocysteinase | H2O + S-Ribosyl-L-homocysteine => L-Homocysteine + D-Ribose | cytosol | 4.4.1.21 | - | -
O succinylhomoserine lyase  methanethiol | O-Succinyl-L-homoserine + Methanethiol => H+ + L-Methionine + Succinate | cytosol | 4.2.99.9 | - | -
L methionine S oxide reductase  H2O2 | Hydrogen peroxide + L-Methionine => H2O + L Methionine S oxide | cytosol | - | WP_090661282.1 | -
L methionine S oxide reductase  trdrd | Reduced thioredoxin + L Methionine S oxide => H2O + L-Methionine + Oxidized thioredoxin | cytosol | 1.8.4.13, 1.8.4.14 | WP_090661282.1 | -
Tryptophanase  L cysteine | L-Cysteine + H2O => H+ + Hydrogen sulfide + Ammonium + Pyruvate | cytosol | 4.4.1.1, 4.4.1.28, 4.4.1.8 | WP_090659107.1 | -

Genes: WP_090660307.1, WP_090662270.1, WP_090662177.1, WP_090654655.1, WP_090661282.1, WP_090656140.1, WP_090654799.1, WP_090654657.1, WP_090659107.1

Subsystem: Amino acids and related molecules